L-lysine biosynthesis via DAP pathway in Mobiluncus porci

Class: Amino-acid biosynthesis. Proteins placed by automatic annotation (unreviewed entries).

Sub-pathway: (S)-tetrahydrodipicolinate from L-aspartate
Step 1 of 4: aspartate kinase (EC 2.7.2.4). Genes: FYJ63_02110 (A0A7K0K1Y2)
  L-aspartate + ATP = 4-phospho-L-aspartate + ADP [RHEA:23776]
Step 2 of 4: aspartate-semialdehyde dehydrogenase (EC 1.2.1.11). Genes: asd (FYJ63_02105, A0A7K0K0U3)
  L-aspartate 4-semialdehyde + phosphate + NADP(+) = 4-phospho-L-aspartate + NADPH + H(+) [RHEA:24284]
Step 3 of 4: 4-hydroxy-tetrahydrodipicolinate synthase (EC 4.3.3.7). Genes: dapA (FYJ63_04605, A0A7K0K1Z7)
  L-aspartate 4-semialdehyde + pyruvate = (2S,4S)-4-hydroxy-2,3,4,5-tetrahydrodipicolinate + H2O + H(+) [RHEA:34171]
Step 4 of 4: 4-hydroxy-tetrahydrodipicolinate reductase (EC 1.17.1.8). Genes: dapB (FYJ63_04610, A0A7K0K200)
  (S)-2,3,4,5-tetrahydrodipicolinate + NAD(+) + H2O = (2S,4S)-4-hydroxy-2,3,4,5-tetrahydrodipicolinate + NADH + H(+) [RHEA:35323]
  (S)-2,3,4,5-tetrahydrodipicolinate + NADP(+) + H2O = (2S,4S)-4-hydroxy-2,3,4,5-tetrahydrodipicolinate + NADPH + H(+) [RHEA:35331]

Sub-pathway: DL-2,6-diaminopimelate from LL-2,6-diaminopimelate
Step 1 of 1: diaminopimelate epimerase (EC 5.1.1.7). Genes: dapF (FYJ63_03595, A0A7K0K2Q0)
  (2S,6S)-2,6-diaminopimelate = meso-2,6-diaminopimelate [RHEA:15393]

Sub-pathway: L-lysine from DL-2,6-diaminopimelate
Step 1 of 1: diaminopimelate decarboxylase (EC 4.1.1.20). Genes: lysA (FYJ63_06655, A0A7K0K4F8)
  meso-2,6-diaminopimelate + H(+) = L-lysine + CO2 [RHEA:15101]
